Clusters of the STRING functional association network
Organism: Lupinus angustifolius

Valine, leucine and isoleucine biosynthesis: TanjilG_07820, TanjilG_06839, TanjilG_29351, TanjilG_11671, TanjilG_31841, TanjilG_24283, TanjilG_10839, TanjilG_09148, TanjilG_23177, TanjilG_26605, TanjilG_00965, TanjilG_20820, TanjilG_25495, TanjilG_25642, TanjilG_25643, TanjilG_17107, TanjilG_16065, TanjilG_08025, TanjilG_30646, TanjilG_04347
Branched-chain aminotransferase, and Valine biosynthetic process: TanjilG_07820, TanjilG_06839, TanjilG_29351, TanjilG_10839, TanjilG_09148, TanjilG_00965, TanjilG_20820, TanjilG_25642, TanjilG_25643, TanjilG_17107, TanjilG_30646
Aminotransferase, class IV, conserved site, and 2-isopropylmalate synthase, bacterial-type: TanjilG_06839, TanjilG_10839, TanjilG_25642, TanjilG_25643, TanjilG_30646
Isoleucine biosynthesis, and Acetolactate synthase activity: TanjilG_24283, TanjilG_26605, TanjilG_25495, TanjilG_16065, TanjilG_04347
Leucine biosynthetic process: TanjilG_04921, TanjilG_10841, TanjilG_10842, TanjilG_03791, TanjilG_18191, TanjilG_10920, TanjilG_16285, TanjilG_08088, TanjilG_12272, TanjilG_01517
3-Isopropylmalate dehydratase, catalytic domain, and Leucine biosynthesis: TanjilG_04921, TanjilG_18191, TanjilG_16285, TanjilG_08088, TanjilG_12272
Mixed, incl. 39S ribosomal protein L46, mitochondrial, and 39S ribosomal protein L43/54S ribosomal protein L51: TanjilG_06357, TanjilG_13687, TanjilG_05367, TanjilG_23145, TanjilG_16763
Glycine metabolic process, and Oxidoreductase activity, acting on the CH-NH group of donors, NAD or NADP as acceptor: TanjilG_26038, TanjilG_02951, TanjilG_23284, TanjilG_15762, TanjilG_21883, TanjilG_28148, TanjilG_12849, TanjilG_21783, TanjilG_10989, TanjilG_06800, TanjilG_12184, TanjilG_10814, TanjilG_25763, TanjilG_04949, TanjilG_23703, TanjilG_10138, TanjilG_19652, TanjilG_10965, TanjilG_11386, TanjilG_28262, TanjilG_01214, TanjilG_08943, TanjilG_20681, TanjilG_05287, TanjilG_09236, TanjilG_12443, TanjilG_12534, TanjilG_10488, TanjilG_00753, TanjilG_20168, TanjilG_27981, TanjilG_16009, TanjilG_27790, TanjilG_24704, TanjilG_02880, TanjilG_09351, TanjilG_31687, TanjilG_32964, TanjilG_30655, TanjilG_20420
Glycine metabolic process, and Oxidoreductase activity, acting on the CH-NH group of donors, NAD or NADP as acceptor: TanjilG_26038, TanjilG_02951, TanjilG_23284, TanjilG_15762, TanjilG_21883, TanjilG_28148, TanjilG_12849, TanjilG_21783, TanjilG_10989, TanjilG_06800, TanjilG_25763, TanjilG_04949, TanjilG_10138, TanjilG_19652, TanjilG_28262, TanjilG_01214, TanjilG_08943, TanjilG_20681, TanjilG_05287, TanjilG_09236, TanjilG_12443, TanjilG_12534, TanjilG_00753, TanjilG_20168, TanjilG_16009, TanjilG_27790, TanjilG_24704, TanjilG_02880, TanjilG_09351, TanjilG_31687, TanjilG_32964, TanjilG_30655
Glycine metabolic process: TanjilG_26038, TanjilG_02951, TanjilG_21883, TanjilG_28148, TanjilG_12849, TanjilG_21783, TanjilG_10989, TanjilG_10138, TanjilG_28262, TanjilG_01214, TanjilG_08943, TanjilG_09236, TanjilG_12443, TanjilG_12534, TanjilG_00753, TanjilG_09351, TanjilG_31687, TanjilG_32964, TanjilG_30655
Glycine metabolic process: TanjilG_26038, TanjilG_28148, TanjilG_21783, TanjilG_10138, TanjilG_28262, TanjilG_01214, TanjilG_08943, TanjilG_12443, TanjilG_12534, TanjilG_00753, TanjilG_09351, TanjilG_31687, TanjilG_32964, TanjilG_30655
Threonine aldolase activity, and Serine-pyruvate aminotransferase/2-aminoethylphosphonate-pyruvate transaminase: TanjilG_21783, TanjilG_10138, TanjilG_28262, TanjilG_12534, TanjilG_00753, TanjilG_31687
Glycine catabolic process: TanjilG_26038, TanjilG_28148, TanjilG_12443, TanjilG_09351, TanjilG_30655
Formyl transferase, and Serine hydroxymethyltransferase: TanjilG_25763, TanjilG_04949, TanjilG_05287, TanjilG_20168, TanjilG_16009, TanjilG_27790, TanjilG_24704
Mixed, incl. YgfZ/GcvT conserved site, and Internode patterning: TanjilG_12184, TanjilG_10814, TanjilG_23703, TanjilG_10965, TanjilG_11386, TanjilG_10488, TanjilG_27981, TanjilG_20420
De novo IMP biosynthetic process: TanjilG_23708, TanjilG_25822, TanjilG_31400, TanjilG_20568, TanjilG_10131, TanjilG_12867, TanjilG_06337, TanjilG_23849, TanjilG_25958, TanjilG_25956, TanjilG_19412, TanjilG_29485, TanjilG_32490, TanjilG_23446, TanjilG_03419, TanjilG_31700, TanjilG_21322
De novo IMP biosynthetic process: TanjilG_25822, TanjilG_20568, TanjilG_10131, TanjilG_06337, TanjilG_23849, TanjilG_25958, TanjilG_19412, TanjilG_29485, TanjilG_23446, TanjilG_03419, TanjilG_31700, TanjilG_21322
PurM-like, C-terminal domain, and Amidophosphoribosyltransferase: TanjilG_25822, TanjilG_23849, TanjilG_25958, TanjilG_19412, TanjilG_29485, TanjilG_23446, TanjilG_21322
Serine biosynthesis: TanjilG_20323, TanjilG_24455, TanjilG_18368, TanjilG_22077, TanjilG_22891
Riboflavin metabolic process, and Folic acid-containing compound biosynthetic process: TanjilG_28697, TanjilG_15327, TanjilG_20494, TanjilG_02413, TanjilG_20973, TanjilG_16391, TanjilG_01359, TanjilG_00383, TanjilG_25762, TanjilG_28399, TanjilG_06139, TanjilG_04946, TanjilG_09006, TanjilG_00292, TanjilG_00026, TanjilG_17429, TanjilG_26146, TanjilG_10459, TanjilG_10428, TanjilG_30232, TanjilG_28843, TanjilG_10227, TanjilG_03046, TanjilG_26917, TanjilG_21333, TanjilG_25377
Folic acid-containing compound biosynthetic process, and Biotin metabolic process: TanjilG_02413, TanjilG_20973, TanjilG_16391, TanjilG_01359, TanjilG_00383, TanjilG_25762, TanjilG_28399, TanjilG_04946, TanjilG_00292, TanjilG_17429, TanjilG_26146, TanjilG_10459, TanjilG_10428, TanjilG_28843, TanjilG_10227, TanjilG_26917, TanjilG_21333
Tetrahydrofolate biosynthetic process, and Pantothenate metabolic process: TanjilG_02413, TanjilG_20973, TanjilG_01359, TanjilG_00383, TanjilG_28399, TanjilG_00292, TanjilG_10459, TanjilG_10428, TanjilG_28843, TanjilG_10227, TanjilG_26917, TanjilG_21333
Folic acid biosynthetic process, and GTP cyclohydrolase I: TanjilG_02413, TanjilG_01359, TanjilG_28399, TanjilG_00292, TanjilG_10459, TanjilG_21333
Biotin metabolic process: TanjilG_16391, TanjilG_25762, TanjilG_04946, TanjilG_17429, TanjilG_26146
Lumazine synthase, and GTP cyclohydrolase II: TanjilG_06139, TanjilG_09006, TanjilG_30232, TanjilG_03046, TanjilG_25377
Mixed, incl. Fructose 1,6-bisphosphate metabolic process, and Glyceraldehyde-3-phosphate dehydrogenase, type I: PFK, TanjilG_14898, TanjilG_25115, TanjilG_29336, TanjilG_11531, TanjilG_11573, TanjilG_25205, TanjilG_12207, PFP-ALPHA, TanjilG_15831, TanjilG_08106, TanjilG_32201, TanjilG_08861, TanjilG_02426, TanjilG_12209, TanjilG_11319, TanjilG_05398, TanjilG_08967, TanjilG_02279, TanjilG_17328, TanjilG_10371, TanjilG_29700, TanjilG_32534, TanjilG_02612, TanjilG_23451, TanjilG_20042, TanjilG_03414, TanjilG_32235, TanjilG_06079, TanjilG_28571, TanjilG_21346
Mixed, incl. Fructose 1,6-bisphosphate metabolic process, and Insulin effects increased synthesis of Xylulose-5-Phosphate: PFK, TanjilG_14898, TanjilG_29336, TanjilG_11531, TanjilG_25205, PFP-ALPHA, TanjilG_15831, TanjilG_08106, TanjilG_32201, TanjilG_08861, TanjilG_02426, TanjilG_12209, TanjilG_11319, TanjilG_05398, TanjilG_08967, TanjilG_02279, TanjilG_10371, TanjilG_29700, TanjilG_32534, TanjilG_23451, TanjilG_20042, TanjilG_03414, TanjilG_32235, TanjilG_28571, TanjilG_21346
Fructose 1,6-bisphosphate metabolic process, and Insulin effects increased synthesis of Xylulose-5-Phosphate: TanjilG_14898, TanjilG_11531, TanjilG_25205, PFP-ALPHA, TanjilG_15831, TanjilG_08106, TanjilG_08861, TanjilG_02426, TanjilG_05398, TanjilG_08967, TanjilG_10371, TanjilG_32534, TanjilG_20042, TanjilG_03414, TanjilG_32235, TanjilG_28571, TanjilG_21346
Insulin effects increased synthesis of Xylulose-5-Phosphate, and Fructose-1,6-bisphosphatase: TanjilG_14898, TanjilG_11531, TanjilG_25205, PFP-ALPHA, TanjilG_08106, TanjilG_08861, TanjilG_02426, TanjilG_08967, TanjilG_10371, TanjilG_32534, TanjilG_32235
Transketolase family, and Transaldolase activity: TanjilG_14898, TanjilG_11531, TanjilG_08106, TanjilG_02426, TanjilG_10371, TanjilG_32235
Mixed, incl. Glyceraldehyde-3-phosphate dehydrogenase, type I, and Triosephosphate isomerase: TanjilG_29336, TanjilG_12209, TanjilG_11319, TanjilG_02279, TanjilG_29700, TanjilG_23451
Mixed, incl. Glyceraldehyde-3-phosphate dehydrogenase, type I, and Triglyceride mobilization: TanjilG_25115, TanjilG_11573, TanjilG_12207, TanjilG_17328, TanjilG_02612, TanjilG_06079
Glucose metabolic process, and Enolase, N-terminal domain: TanjilG_24222, TanjilG_30552, TanjilG_21022, TanjilG_28446, TanjilG_28131, TanjilG_30811, TanjilG_20515, TanjilG_12926, TanjilG_12206, TanjilG_22259, TanjilG_12066, TanjilG_17689, TanjilG_06956, TanjilG_06171, TanjilG_09251, TanjilG_28931, TanjilG_12619, TanjilG_26193, TanjilG_02590, TanjilG_28803, TanjilG_06018, TanjilG_32996, TanjilG_04279, TanjilG_19135
Glucose metabolic process, and Lactaldehyde dehydrogenase activity: TanjilG_24222, TanjilG_30552, TanjilG_21022, TanjilG_28131, TanjilG_30811, TanjilG_12926, TanjilG_12206, TanjilG_22259, TanjilG_06956, TanjilG_09251, TanjilG_12619, TanjilG_26193, TanjilG_02590, TanjilG_28803, TanjilG_32996, TanjilG_04279, TanjilG_19135
Mixed, incl. Phosphoglycerate kinase, conserved site, and Phosphoglycerate mutase activity: TanjilG_24222, TanjilG_30552, TanjilG_21022, TanjilG_28131, TanjilG_30811, TanjilG_12926, TanjilG_12206, TanjilG_06956, TanjilG_09251, TanjilG_02590, TanjilG_28803, TanjilG_19135
Mixed, incl. Phosphoglycerate kinase, conserved site, and Phosphoglycerate mutase activity: TanjilG_21022, TanjilG_12926, TanjilG_12206, TanjilG_09251, TanjilG_02590, TanjilG_28803, TanjilG_19135
Mixed, incl. Triglyceride mobilization, and Lactaldehyde dehydrogenase activity: TanjilG_24222, TanjilG_30552, TanjilG_28131, TanjilG_30811, TanjilG_06956
Mixed, incl. Lactaldehyde dehydrogenase activity, and Gluconeogenesis: TanjilG_22259, TanjilG_12619, TanjilG_26193, TanjilG_32996, TanjilG_04279
Mixed, incl. Enolase, and Phosphoglycerate mutase 1: TanjilG_13621, TanjilG_05134, TanjilG_19545, TanjilG_21703, TanjilG_31825, TanjilG_25000, TanjilG_12284, TanjilG_12659, TanjilG_05770, TanjilG_15000, TanjilG_19976, TanjilG_19136
Mixed, incl. Phosphoglycerate mutase 1, and glucose-6-phosphate isomerase activity: TanjilG_05134, TanjilG_31825, TanjilG_12659, TanjilG_15000, TanjilG_19136
